L-arginine biosynthesis in Bifidobacterium jacchi

Class: Amino-acid biosynthesis. Proteins placed by automatic annotation (unreviewed entries).

Sub-pathway: N(2)-acetyl-L-ornithine from L-glutamate
Step 1 of 4: amino-acid N-acetyltransferase (EC 2.3.1.1); glutamate N-acetyltransferase (EC 2.3.1.35). Genes: argJ (EHS19_05195, A0A5N5RJ42)
  L-glutamate + acetyl-CoA = N-acetyl-L-glutamate + CoA + H(+) [RHEA:24292]
  N(2)-acetyl-L-ornithine + L-glutamate = N-acetyl-L-glutamate + L-ornithine [RHEA:15349]
Step 2 of 4: acetylglutamate kinase (EC 2.7.2.8). Genes: argB (EHS19_05190, A0A5N5RJ85)
  N-acetyl-L-glutamate + ATP = N-acetyl-L-glutamyl 5-phosphate + ADP [RHEA:14629]
Step 3 of 4: N-acetyl-gamma-glutamyl-phosphate reductase (EC 1.2.1.38). Genes: argC (EHS19_05200, A0A5N5RJM8)
  N-acetyl-L-glutamate 5-semialdehyde + phosphate + NADP(+) = N-acetyl-L-glutamyl 5-phosphate + NADPH + H(+) [RHEA:21588]
Step 4 of 4: acetylornithine transaminase (EC 2.6.1.11). Genes: argD (EHS19_05185, A0A5N5RJ19)
  N(2)-acetyl-L-ornithine + 2-oxoglutarate = N-acetyl-L-glutamate 5-semialdehyde + L-glutamate [RHEA:18049]

Sub-pathway: carbamoyl phosphate from bicarbonate
Step 1 of 1: carbamoyl-phosphate synthase (glutamine-hydrolyzing) (EC 6.3.5.5). Genes: carA (EHS19_06200, A0A5N5RIF2)
  hydrogencarbonate + L-glutamine + 2 ATP + H2O = carbamoyl phosphate + L-glutamate + 2 ADP + phosphate + 2 H(+) [RHEA:18633]
  L-glutamine + H2O = L-glutamate + NH4(+) [RHEA:15889]
Step 1 of 1: carbamoyl-phosphate synthase (glutamine-hydrolyzing) (EC 6.3.5.5); carbamoyl-phosphate synthase (ammonia) (EC 6.3.4.16). Genes: carB (EHS19_06195, A0A5N5RHY4)
  hydrogencarbonate + L-glutamine + 2 ATP + H2O = carbamoyl phosphate + L-glutamate + 2 ADP + phosphate + 2 H(+) [RHEA:18633]
  hydrogencarbonate + NH4(+) + 2 ATP = carbamoyl phosphate + 2 ADP + phosphate + 2 H(+) [RHEA:18029]

Sub-pathway: L-arginine from L-ornithine and carbamoyl phosphate
Step 2 of 3: argininosuccinate synthase (EC 6.3.4.5). Genes: argG (EHS19_05170, A0A5N5RJE6)
  L-citrulline + L-aspartate + ATP = 2-(N(omega)-L-arginino)succinate + AMP + diphosphate + H(+) [RHEA:10932]
Step 3 of 3: argininosuccinate lyase (EC 4.3.2.1). Genes: argH (EHS19_00195, A0A5N5RPV7)
  2-(N(omega)-L-arginino)succinate = fumarate + L-arginine [RHEA:24020]

Not placed at a step:
Other members. Genes: argR (EHS19_05175, A0A5N5RJ32)
